beta-Lactam resistance - Sulfidibacter corallicola
KEGG pathway scor01501
Organism: Sulfidibacter corallicola (Prokaryotes > Bacteria > Acidobacteriota > Sulfidibacter)
Projected from a reference pathway through KEGG orthologs, so not all of it need apply to this organism.
Class: Human Diseases > Drug resistance: antimicrobial

The beta-lactam antibiotics are the most widely used group of antibiotics, which exert their effect by interfering with the structural crosslinking of peptidoglycans in bacterial cell walls. Over the past decades, a rapid increase in the number of beta-lactam-resistant clinical isolates is observed. Bacterial resistance to beta-lactam antibiotics can be achieved by any of the following strategies: producing inactivating enzymes called beta-lactamases, altering the beta-lactam targets of penicillin-binding proteins (PBPs), reducing transport of beta-lactams into the periplasmic space via changes in porins, and using the mechanisms for exclusion of beta-lactams by way of efflux pumps. Resistance may result from intrinsic properties of organisms, through gene mutations, and through plasmid- and transposon-specified genes.

[Interactions and regulation (reference wiring, genes placed by orthology)]
Colistin (INN)/Polymyxin B (INN) indirectly activates J3U87_20475 [parS].
beta-Lactam antibiotics inhibits J3U87_21425 [mrcA], mrdA, J3U87_20890 [ftsI], the complex of J3U87_03905 [acrA] + J3U87_06225 [tolC] group (J3U87_06225 [tolC], J3U87_12530 [tolC], J3U87_13845 [tolC], J3U87_16410 [tolC], J3U87_33690 [oprM]) and J3U87_03720 [abcA].
beta-Lactam antibiotics activates J3U87_05660 [blaR1]/J3U87_31600 [blaR1].
J3U87_05660 [blaR1]/J3U87_31600 [blaR1] inhibits J3U87_31595 [blaI]/J3U87_05665 [blaI]/J3U87_22455 [blaI].

[Genes]
J3U87_05660: M48 family metalloprotease [K02172]
J3U87_31600: M56 family metallopeptidase [K02172]
J3U87_31595: BlaI/MecI/CopY family transcriptional regulator [K02171]
J3U87_05665: BlaI/MecI/CopY family transcriptional regulator [K02171]
J3U87_22455: BlaI/MecI/CopY family transcriptional regulator [K02171]
J3U87_20475: HAMP domain-containing protein [K18072; EC 2.7.13.3]
J3U87_03905: efflux RND transporter periplasmic adaptor subunit [K03585]
J3U87_33690: TolC family protein [K18139]
J3U87_06225: TolC family protein [K12340]
J3U87_12530: TolC family protein [K12340]
J3U87_13845: TolC family protein [K12340]
J3U87_16410: TolC family protein [K12340]
J3U87_03720: ABC transporter ATP-binding protein [K18104; EC 7.6.2.2]
J3U87_21425: PBP1A family penicillin-binding protein [K05366; EC 2.4.99.28, 3.4.16.4]
mrdA (J3U87_19495): penicillin-binding protein 2 [K05515; EC 3.4.16.4]
J3U87_20890: transpeptidase family protein [K03587; EC 3.4.16.4]
